Pathway: Citrate cycle (TCA cycle) - Nocardiopsis moroccensis ZS3416R2A
KEGG pathway nmor00020
Organism: Nocardiopsis moroccensis ZS3416R2A (Prokaryotes > Bacteria > Actinomycetota > Streptosporangiales)
Derived from the reference map by orthology, which does not show that the pathway is active here.
Only part of this genome's gene assignments is listed here.
Class: Metabolism > Carbohydrate metabolism

The citrate cycle (TCA cycle, Krebs cycle) is an important aerobic pathway for the final steps of the oxidation of carbohydrates and fatty acids. The cycle starts with acetyl-CoA, the activated form of acetate, derived from glycolysis and pyruvate oxidation for carbohydrates and from beta oxidation of fatty acids. The two-carbon acetyl group in acetyl-CoA is transferred to the four-carbon compound of oxaloacetate to form the six-carbon compound of citrate. In a series of reactions two carbons in citrate are oxidized to CO2 and the reaction pathway supplies NADH for use in the oxidative phosphorylation and other metabolic processes. The pathway also supplies important precursor metabolites including 2-oxoglutarate. At the end of the cycle the remaining four-carbon part is transformed back to oxaloacetate. According to the genome sequence data, many organisms seem to lack genes for the full cycle, but contain genes for specific segments.

Reactions:
Enzyme N6-(dihydrolipoyl)lysine <=> Enzyme N6-(lipoyl)lysine. Enzyme N6-(dihydrolipoyl)lysine + NAD+ <=> Enzyme N6-(lipoyl)lysine + NADH + H+ (R07618, EC 1.8.1.4). Catalysed by dihydrolipoyl dehydrogenase: lpdA (ACUKCB_12285), lpdA (ACUKCB_20330).
Succinyl-CoA <=> Succinate. ATP + Succinate + CoA <=> ADP + Orthophosphate + Succinyl-CoA (R00405, EC 6.2.1.5). Catalysed by succinyl-CoA synthetase alpha subunit: sucD (ACUKCB_25650); succinyl-CoA synthetase beta subunit: sucC (ACUKCB_25645).
